Photosynthesis > photophosphorylation > photosystem I > PS-I complex > component PsaK
Populus trichocarpa, MapMan bin assignment (PLAZA 5.0)

Identifier: 1.1.4.2.11
Parent bin: Photosynthesis > photophosphorylation > photosystem I > PS-I complex

Genes assigned to this bin (2):
- LOC18107507 (photosystem I reaction center subunit psaK, chloroplastic)
- LOC7471593 (photosystem I reaction center subunit psaK, chloroplastic)
